Glycerolipid metabolism - Periplaneta americana (American cockroach)
KEGG pathway pame00561
Organism: Periplaneta americana (American cockroach) (Eukaryotes > Animals > Insects > other Insecta)
Genes are placed on KEGG's reference pathway by orthology. The organism may not use every step.
Class: Metabolism > Lipid metabolism

## Triacylglycerol biosynthesis (module M00089, complete in this genome)
1) sn-Glycerol 3-phosphate => 1-Acyl-sn-glycerol 3-phosphate. sn-Glycerol 3-phosphate + Acyl-CoA <=> 1-Acyl-sn-glycerol 3-phosphate + CoA (R00851, EC 2.3.1.15). Catalysed by glycerol-3-phosphate O-acyltransferase 1/2: mino (138705250); glycerol-3-phosphate O-acyltransferase 3/4: Gpat4 (138694327).
2) 1-Acyl-sn-glycerol 3-phosphate => Phosphatidate. Phosphatidate + CoA <=> 1-Acyl-sn-glycerol 3-phosphate + Acyl-CoA (R02241, EC 2.3.1.51). Catalysed by lysophosphatidate acyltransferase: 138709470, Agpat1 (138710644); lysocardiolipin and lysophospholipid acyltransferase: 138701607; lysophospholipid acyltransferase 1/2: oys (138704604); lysophosphatidic acid acyltransferase / lysophosphatidylinositol acyltransferase: 138704669.
3) Phosphatidate => 1,2-Diacyl-sn-glycerol. Phosphatidate + H2O <=> 1,2-Diacyl-sn-glycerol + Orthophosphate (R02239, EC 3.1.3.4). Catalysed by phospholipid phosphatase: 138699537, wun (138699538), 138699713; phosphatidate phosphatase LPIN: Lpin (138706450); diacylglycerol diphosphate phosphatase / phosphatidate phosphatase: 138692395.
4) 1,2-Diacyl-sn-glycerol => Triacylglycerol. Triacylglycerol + CoA <=> 1,2-Diacyl-sn-glycerol + Acyl-CoA (R02251, EC 2.3.1.20). Catalysed by diacylglycerol O-acyltransferase 1: mdy (138710969).

## Acylglycerol degradation (module M00098, complete in this genome)
1) Triacylglycerol => 1,2-Diacyl-sn-glycerol. Triacylglycerol + H2O <=> 1,2-Diacyl-sn-glycerol + Fatty acid (R02250, EC 3.1.1.3). Catalysed by pancreatic triacylglycerol lipase: 138694641, 138694687, 138694804, 138694814, 138697862, 138697873, 138697932, 138697969, 138714976; patatin-like phospholipase domain-containing protein 2: bmm (138709327).
2) 1,2-Diacyl-sn-glycerol => 1-Acylglycerol. 1,2-Diacyl-sn-glycerol + H2O <=> 1-Acylglycerol + Fatty acid (R02687, EC 3.1.1.3). Catalysed by pancreatic triacylglycerol lipase: 138694641, 138694687, 138694804, 138694814, 138697862, 138697873, 138697932, 138697969, 138714976; patatin-like phospholipase domain-containing protein 2: bmm.
3) 1-Acylglycerol => Glycerol. 1-Acylglycerol + H2O <=> Glycerol + Fatty acid (R01351, EC 3.1.1.23). Catalysed by abhydrolase domain-containing protein 16A: 138694505.

## Further reactions
Glycerol => sn-Glycerol 3-phosphate. ATP + Glycerol <=> ADP + sn-Glycerol 3-phosphate (R00847, EC 2.7.1.30). Catalysed by glycerol kinase: 138696273, Gk2 (138710614), Gk1 (138710956).
1-Acylglycerol => 1-Acyl-sn-glycerol 3-phosphate. ATP + 1-Acylglycerol <=> ADP + 1-Acyl-sn-glycerol 3-phosphate (R02757, EC 2.7.1.94). Catalysed by acylglycerol kinase: Mulk (138715259).
1-Acylglycerol => 1,2-Diacyl-sn-glycerol. Acyl-CoA + 1-Acylglycerol <=> CoA + 1,2-Diacyl-sn-glycerol (R03755, EC 2.3.1.22). Catalysed by 2-acylglycerol O-acyltransferase 2: 138704710, 138705955, 138705957; 2-acylglycerol O-acyltransferase 1: 138692167, 138705583, 138705653.
1,2-Diacyl-sn-glycerol => Phosphatidate. ATP + 1,2-Diacyl-sn-glycerol <=> ADP + Phosphatidate (R02240, EC 2.7.1.107). Catalysed by diacylglycerol kinase (ATP): rdgA (138697784), 138699566, Dgkepsilon (138701832), Dgk (138705859), 138706753.
1-Acylglycerol => 1,2-Diacyl-sn-glycerol. 2,3-Dehydroacyl-CoA + 1-Acylglycerol <=> CoA + 1,2-Diacyl-sn-glycerol (R03756, EC 2.3.1.22). Catalysed by 2-acylglycerol O-acyltransferase 2: 138704710, 138705955, 138705957; 2-acylglycerol O-acyltransferase 1: 138692167, 138705583, 138705653.
Glycerone => Glycerone phosphate. ATP + Glycerone <=> ADP + Glycerone phosphate (R01011, EC 2.7.1.29). Catalysed by triose/dihydroxyacetone kinase / FAD-AMP lyase (cyclizing): BHD (138713297).
Glycerol <=> D-Glyceraldehyde. Glycerol + NAD+ <=> D-Glyceraldehyde + NADH + H+ (R01036, EC 1.1.1.21). Catalysed by aldehyde reductase: 138692260, 138692263, 138694313, 138697593, 138697604, 138697608, 138697617, 138697624, 138697630, 138697637, 138697647, 138697655, 138697675, 138697696, 138697708, 138697725, 138697746.
D-Glyceraldehyde <=> D-Glycerate. D-Glyceraldehyde + NAD+ + H2O <=> D-Glycerate + NADH + H+ (R01752, EC 1.2.1.3). Catalysed by aldehyde dehydrogenase (NAD+): 138701584, 138701756, Aldh (138707925), 138709088; aldehyde dehydrogenase family 7 member A1: Aldh7A1 (138691902).
D-Glycerate => 2-Phospho-D-glycerate. D-Glycerate + ATP <=> 2-Phospho-D-glycerate + ADP (R08572, EC 2.7.1.165). Catalysed by glycerate 2-kinase: 138708952.
Glycerol <=> D-Glyceraldehyde. Glycerol + NADP+ <=> D-Glyceraldehyde + NADPH + H+ (R01041, EC 1.1.1.2, 1.1.1.21). Catalysed by alcohol dehydrogenase (NADP+): 138692955, 138699955, 138704553, 138704554, 138704555, 138704556, 138704558, 138704559; aldehyde reductase: 138692260, 138692263, 138694313, 138697593, 138697604, 138697608, 138697617, 138697624, 138697630, 138697637, 138697647, 138697655, 138697675, 138697696, 138697708, 138697725, 138697746.

## Other genes on the map
138694686

## Modules complete in this genome
Acylglycerol degradation (M00098)
Triacylglycerol biosynthesis (M00089)
